Putative Transporters in Pelagibacterium halotolerans B2
Subsystem of EMBL GEMs Pelagibacterium halotolerans B2, a genome-scale metabolic model of Pelagibacterium halotolerans B2. It holds 4 reactions.
The model file names no subsystems; reactions are grouped by the subsystem or pathway that their identifiers have in BiGG, VMH, KEGG or MetaCyc, so a group may be only a fragment of its pathway.

1. Cyanate transport via proton symport
   Cyanate [extracellular space] + H+ [extracellular space] -> Cyanate [cytosol] + H+ [cytosol]

2. D-glucarate transport via proton symport, reversible
   D-Glucarate [extracellular space] + H+ [extracellular space] <-> D-Glucarate [cytosol] + H+ [cytosol]

3. 3-hydroxycinnamic acid transport via proton symport, reversible
   3-hydroxycinnamic acid [extracellular space] + H+ [extracellular space] <-> 3-hydroxycinnamic acid [cytosol] + H+ [cytosol]

4. 3-(3-hydroxyphenyl)propionate transport via proton symport, reversible
   3-(3-hydroxy-phenyl)propionate [extracellular space] + H+ [extracellular space] <-> 3-(3-hydroxy-phenyl)propionate [cytosol] + H+ [cytosol]